AMP biosynthesis via salvage pathway in Anaerohalosphaera lusitana

Class: Purine metabolism. Proteins placed by automatic annotation (unreviewed entries).

Sub-pathway: AMP from ADP
Step 1 of 1: adenylate kinase (EC 2.7.4.3). Genes: adk (STSP2_03031, A0A1U9NPI9)
  AMP + ATP = 2 ADP [RHEA:12973]

Sub-pathway: AMP from adenine
Step 1 of 1: adenine phosphoribosyltransferase (EC 2.4.2.7). Genes: apt (STSP2_00846, A0A1U9NIY0)
  AMP + diphosphate = 5-phospho-alpha-D-ribose 1-diphosphate + adenine [RHEA:16609]
